A KEGG organism pathway
Organism: Maribellus comscasis (Prokaryotes > Bacteria > Bacteroidota > Maribellus)
Derived from the reference map by orthology, which does not show that the pathway is active here.

Genes:
* secY (GM418_03865): preprotein translocase subunit SecY [K03076]
* secE (GM418_05285): preprotein translocase subunit SecE [K03073]
* secG (GM418_07035): preprotein translocase subunit SecG [K03075]
* GM418_09315: protein translocase subunit SecDF [K12257]
* yajC (GM418_17700): preprotein translocase subunit YajC [K03210]
* yidC (GM418_26625): membrane protein insertase YidC [K03217]
* secA (GM418_26740): preprotein translocase subunit SecA [K03070; EC 7.4.2.8]
* GM418_04455: signal recognition particle protein [K03106; EC 3.6.5.4]
* ffs (GM418_18360): signal recognition particle sRNA small type [K01983]
* ftsY (GM418_00275): signal recognition particle-docking protein FtsY [K03110]
* GM418_09320: twin-arginine translocase TatA/TatE family subunit [K03116]
* tatA (GM418_14050): twin-arginine translocase TatA/TatE family subunit [K03116]
* tatC (GM418_09415): twin-arginine translocase subunit TatC [K03118]
* lepB (GM418_24815): signal peptidase I [K03100; EC 3.4.21.89]
* GM418_04485: hypothetical protein [K03100; EC 3.4.21.89]
* GM418_07915: lipoprotein signal peptidase [K03101; EC 3.4.23.36]

Name of this pathway: Protein export - Maribellus comscasis
KEGG pathway mcos03060
Class: Genetic Information Processing > Folding, sorting and degradation
